EMBL GEMs Terasakiella pusilla DSM 6293: Glycine and Serine Metabolism
Organism: Terasakiella pusilla DSM 6293
10 reactions and 11 genes.
The model file names no subsystems; reactions are grouped by the subsystem or pathway that their identifiers have in BiGG, VMH, KEGG or MetaCyc, so a group may be only a fragment of its pathway.

reaction | equation | compartment | EC | gene rule | PMID
D-serine dehydrogenase | NADP+ + D-Serine <-> 2-Aminomalonate semialdehyde + H+ + NADPH | cytosol | - | WP_028877869.1 | -
L-serine dehydrogenase | NADP+ + L-Serine <-> 2-Aminomalonate semialdehyde + H+ + NADPH | cytosol | 1.1.1.276 | WP_028877869.1 | -
Glycerate kinase | ATP + (R)-Glycerate -> D-Glycerate 2-phosphate + ADP + H+ | cytosol | 2.7.1.31 | WP_028879362.1 | -
Phosphoglycerate dehydrogenase | 3-Phospho-D-glycerate + NAD+ -> 3-Phosphohydroxypyruvate + H+ + NADH | cytosol | 1.1.1.95 | WP_028880718.1 | -
Phosphoserine transaminase | 3-Phosphohydroxypyruvate + L-Glutamate -> 2-Oxoglutarate + O-Phospho-L-serine | cytosol | 2.6.1.52 | WP_028878945.1 or WP_028879750.1 | -
Phosphoserine phosphatase (L-serine) | H2O + O-Phospho-L-serine -> Phosphate + L-Serine | cytosol | 3.1.3.3 | WP_028878219.1 or WP_028880072.1 | -
Glycine hydroxymethyltransferase, reversible | L-Serine + 5,6,7,8-Tetrahydrofolate <-> Glycine + H2O + 5,10-Methylenetetrahydrofolate | cytosol | 2.1.2.1 | WP_028878721.1 | -
Glycine C-acetyltransferase | Acetyl-CoA + Glycine <-> L-2-Amino-3-oxobutanoate + CoA | cytosol | 2.3.1.37 | WP_028880004.1 or WP_028880449.1 | -
L-serine deaminase | L-Serine -> Ammonium + Pyruvate | cytosol | 4.3.1.19 | WP_051609727.1 | -
D-serine deaminase | D-Serine -> Ammonium + Pyruvate | cytosol | 4.3.1.18 | - | -

Genes: WP_028877869.1, WP_028878721.1, WP_028880004.1, WP_028880449.1, WP_028879362.1, WP_028880718.1, WP_028878945.1, WP_028879750.1, WP_028878219.1, WP_028880072.1, WP_051609727.1